Organism: Gluconobacter roseus NBRC 3990. Proteins placed by automatic annotation (unreviewed entries).

Sub-pathway: (R)-lactate from methylglyoxal
Step 1 of 2: lactoylglutathione lyase (EC 4.4.1.5). Genes: gloA (GRO01_05250, A0A4Y3M9E8)
  (R)-S-lactoylglutathione = methylglyoxal + glutathione [RHEA:19069]
Step 2 of 2: hydroxyacylglutathione hydrolase (EC 3.1.2.6). Genes: gloB (GRO01_23610, A0A4Y3M8B6)
  an S-(2-hydroxyacyl)glutathione + H2O = a 2-hydroxy carboxylate + glutathione + H(+) [RHEA:21864]

Pathway: methylglyoxal degradation (secondary metabolite metabolism) in Gluconobacter roseus NBRC 3990.
